Protoheme biosynthesis in Nocardioides baekrokdamisoli

Class: Porphyrin-containing compound metabolism. Proteins placed by automatic annotation (unreviewed entries).

Member: coproporphyrin ferrochelatase (EC 4.99.1.9). Genes: hemH (Back2_02480, A0A3G9IQQ4)
  Fe-coproporphyrin III + 2 H(+) = coproporphyrin III + Fe(2+) [RHEA:49572]
